Organism: Penicillium griseofulvum. Proteins placed by automatic annotation (unreviewed entries).

Sub-pathway: acetoacetyl-CoA from succinyl-CoA
Step 1 of 1: 3-oxoacid CoA-transferase (EC 2.8.3.5). Genes: PGRI_000970 (A0A135LVP6)
  a 3-oxo acid + succinyl-CoA = a 3-oxoacyl-CoA + succinate [RHEA:24564]

Pathway: succinyl-CoA degradation (ketone metabolism) in Penicillium griseofulvum.
